Organism: Lactuca sativa
Source: MapMan bin assignment (PLAZA 5.0)

Genes assigned to this bin (1):
- Lsat_1_v5_gn_2_11981

MapMan bin: Vesicle trafficking > post-Golgi trafficking > clathrin coated vesicle (CCV) machinery > AP-3 cargo adaptor complex > medium subunit mu (AP3M)
Identifier: 22.3.1.4.3
Parent bin: Vesicle trafficking > post-Golgi trafficking > clathrin coated vesicle (CCV) machinery > AP-3 cargo adaptor complex
